EMBL GEMs Nitrosospira lacus APG3: Energy Metabolism
Organism: Nitrosospira lacus APG3
6 reactions and 2 genes.
The model file names no subsystems; reactions are grouped by the subsystem or pathway that their identifiers have in BiGG, VMH, KEGG or MetaCyc, so a group may be only a fragment of its pathway.

1. Quinon:iron(III) oxidoreductase (FERIRDe)
   2 Fe3+ [extracellular space] + Ubiquinol [cytosol] -> 2 Fe2+ [extracellular space] + 2 H+ [extracellular space] + Ubiquinone [cytosol]

2. Ferredoxin NADPH linked hydrogenase (HYDFDN2r)
   2 H2 + NADP+ + Ferredoxin (oxidized form 4:2) <-> 3 H+ + NADPH + Ferredoxin (reduced form 4:2)  (cytosol)

3. NADH dehydrogenase (NADHDH)
   3 H+ [cytosol] + NADH [cytosol] + Ubiquinone [cytosol] -> NAD+ [cytosol] + 2 H+ [extracellular space] + Ubiquinol [cytosol]
   Genes: WP_004179124.1

4. Cytochrome-c oxidase (2 protons translocated) periplasm (CYOO2pp), EC 1.9.3.1
   4 H+ [cytosol] + 0.5 O2 [cytosol] + 2 Ferrocytochrome C [cytosol] -> H2O [cytosol] + 2 H+ [periplasm] + 2 Ferricytochrome c [cytosol]

5. Cytochrome b Cytochrome c electron transfer (CYTBCYTC)
   Ferrocytochrome c C42H53FeN8O6S2 + Ferricytochrome c <-> Ferricytochrome b + Ferrocytochrome C  (cytosol)
   Genes: WP_004174869.1

6. Cytochrome b Menaquinone oxidoreductase (CYTBMQOR2pp)
   Menaquinol 8 [cytosol] + 2 Ferricytochrome b [cytosol] -> Menaquinone 8 [cytosol] + 2 H+ [periplasm] + 2 Ferrocytochrome c C42H53FeN8O6S2 [cytosol]

Genes: WP_004174869.1, WP_004179124.1